Organism: Brassica napus
Source: MapMan bin assignment (PLAZA 5.0)

Genes assigned to this bin (44):
C03p76740, C05p42350, A03p38050, A07p24980, C03p46170, C04p14080, A01p40670, A05p27400, C05p54840, C08p34280, C07p15160, C05p29360, A05p10980, C05p35660, A10p02580, C01p52010, C09p15240, C03p46180, A03p38030, A08p24480, C01p52300, C01p51970, A09p36070, A09p54570, C06p02810,
A03p51040, A09p12850, C05p02380, A06p04540, C03p46120, A01p33650, A09p51520, C01p43020, C08p37470, A07p09950, C07p49470, C06p26550, A09p36040, C05p29340, A05p36430, A01p40430, C01p52020, C01p51990, A05p21120

MapMan bin: Solute transport > primary active transport > ABC superfamily > ABC1 family > subfamily ABCC transporter
Identifier: 24.1.3.1.2
Parent bin: Solute transport > primary active transport > ABC superfamily > ABC1 family
